Folate biosynthesis in Collinsella aerofaciens C11

Genome GCF_003856815.1 (Actinomycetota); 7 of 9 orthologous groups present.

- FolE, GTP cyclohydrolase I (COG0302; EC 3.5.4.16): CV096_RS06985 (WP_124786389.1, 185 aa)
- NIF3, GTP cyclohydrolase II (COG0327; EC 3.5.4.16): CV096_RS04830 (WP_055250137.1, 269 aa)
- FolB, Dihydroneopterin aldolase (COG1539; EC 4.1.2.25): CV096_RS06975 (WP_206428086.1, 161 aa)
- FolK, 7,8-dihydro-6-hydroxymethylpterin-pyrophosphokinase (COG0801; EC 2.7.6.3): CV096_RS00320 (WP_117840346.1, 580 aa)
- FolP, Dihydropteroate synthase (COG0294; EC 2.5.1.15): CV096_RS00320 (WP_117840346.1, 580 aa)
- FolC, Folylpolyglutamate synthase/Dihydrofolate synthase (COG0285; EC 6.3.2.12;EC 6.3.2.17): CV096_RS05865 (WP_124786277.1, 447 aa)
- FolA, Dihydrofolate reductase (COG0262; EC 1.5.1.3): CV096_RS05520 (WP_124786230.1, 172 aa)
Not found in this genome: FolE2 (COG1469), PhoA (COG1785)
